chorismate biosynthesis from 3-dehydroquinate

Organism: Hordeum vulgare subsp. vulgare
Source: BarleyCyc enzyme list, placed on PMN pathways by enzyme name (computationally predicted pathway/genome database)

Reaction steps:
1. 3-dehydroquinate => H2O + 3-dehydroshikimate (EC 4.2.1.10; 3-DEHYDROQUINATE-DEHYDRATASE-RXN)
   no enzyme is linked to this step in the database
2. H+ + 3-dehydroshikimate + NADPH => shikimate + NADP+ (EC 1.1.1.25; SHIKIMATE-5-DEHYDROGENASE-RXN)
   enzyme: shikimate dehydrogenase, encoded by HORVU.MOREX.r3.5HG0446450, HORVU.MOREX.r3.3HG0263100
3. shikimate + ATP => H+ + shikimate 3-phosphate + ADP (EC 2.7.1.71; SHIKIMATE-KINASE-RXN)
   enzyme: shikimate kinase, encoded by HORVU.MOREX.r3.7HG0665990, HORVU.MOREX.r3.6HG0614840, HORVU.MOREX.r3.2HG0206550
4. shikimate 3-phosphate + phosphoenolpyruvate => 5-enolpyruvoyl-shikimate 3-phosphate + phosphate (EC 2.5.1.19; 2.5.1.19-RXN)
   enzyme: 3-phosphoshikimate 1-carboxyvinyltransferase, encoded by HORVU.MOREX.r3.7HG0645370
5. 5-enolpyruvoyl-shikimate 3-phosphate => phosphate + chorismate (EC 4.2.3.5; CHORISMATE-SYNTHASE-RXN)
   enzyme: chorismate synthase, encoded by HORVU.MOREX.r3.4HG0391140

Genes (7): HORVU.MOREX.r3.5HG0446450, HORVU.MOREX.r3.3HG0263100, HORVU.MOREX.r3.7HG0665990, HORVU.MOREX.r3.6HG0614840, HORVU.MOREX.r3.2HG0206550, HORVU.MOREX.r3.7HG0645370, HORVU.MOREX.r3.4HG0391140

Identifier: PWY-6163
Pathway class: Chorismate Biosynthesis
Part of: chorismate biosynthesis I
Linked pathways: 3-dehydroquinate -> 3-dehydroquinate biosynthesis I
Evidence in the reference record: experimental

Summary (from the reference record of this pathway):
Background In this pathway chorismate is synthesized from 3-dehydroquinate. The pathway is found in prokaryotes (both bacteria and archaea) and several eukaryotes, including ascomycete fungi, apicomplexans, plants and algae [PMID 16963634]. However, it's starting point, 3-dehydroquinate, can be synthesized in different routes. In most microorganisms it is synthesized from D-erythrose 4-phosphate (see 3-dehydroquinate biosynthesis I), but the methanogens of the Euryarchaeota phylum utilize an alternative route [PMID 15182204] (see 3-dehydroquinate biosynthesis II (archaea)). Chorismate is an intermediate in the synthesis of the three aromatic amino acids: L-phenylalanine, L-tyrosine and L-tryptophan. These amino acids serve as substrates in other pathways for secondary metabolites such as alkaloids, flavonoids, lignin, coumarin, indole derivatives and other phenolic compounds [PMID 22296303]. Shikimate is an important intermediate in the chorismate biosynthetic pathway. It was first isolated from Japanese star anise. Shikimate is used for the production of some antiviral drugs used to halt the spread of the flu virus, but as a biosynthetic intermediate, it is usually not found in high concentrations in organisms. Shikimate can be easily harvested from the needles of several species of pine trees, and biosynthetic pathways in Escherichia coli have been enhanced to obtain sufficient amounts of the metabolite for commercial use. About this Pathway 3-deoxy-d-arabino-heptulosonate 7-phosphate synthase (DAHP synthase) catalyzes the condensation of phosphoenolpyruvate and D-erythrose 4-phosphate to form 3-deoxy-D-arabino-heptulosonate 7-phosphate (DAHP). It is a crucial enzyme that controls flux through the chorismate pathway in plants [PMID 22296303]. Three different isoforms of the enzyme encoded by aroF, aroG and aroH are expressed in Escherichia coli and these enzymes are subject to feedback inhibition by the aromatic amino acids produced [PMID 4884590]. 3-dehydroquinate synthase catalyzes the transformation of DAHP to 3-dehydroquinate (DHQ). While this reaction requires NAD as a cofactor, there is no net use of NAD as the reaction regenerates it. 3-dehydroquinate dehydratase hydrolyzes DHQ to 3-dehydroshikimate which is subsequently reduced to shikimate by shikimate dehydrogenase. Shikimate kinase catalyzes the fifth reaction in chorismate biosynthesis. The kinase forms a complex with the bifunctional DAHP synthase-chorismate mutase enzyme. The complex may serve as a regulatory unit [PMID 170268]. 5-enolpyruvoylshikimate-3-phosphate synthase catalyzes the penultimate step in chorismate biosynthesis. The synthase is activated by ammonium ions and exhibits allosteric behavior. Glyphosate (N-phosphonomethyl glycine) acts as a competitive inhibitor with respect to PEP and as a partial uncompetitive inhibitor with respect to shikimate 3-P [PMID 3111378, 7744055, 7589547]. Chorismate synthase acts in the shikimate pathway. It catalyses the conversion of 5-enolpyruvylshikimate 3-phosphate into chorismate, the key branch-point intermediate in aromatic biosynthesis.
